CMP-3-deoxy-D-manno-octulosonate biosynthesis in Bradyrhizobium uaiense

Class: Nucleotide-sugar biosynthesis. Proteins placed by automatic annotation (unreviewed entries).

Sub-pathway: CMP-3-deoxy-D-manno-octulosonate from 3-deoxy-D-manno-octulosonate and CTP
Step 1 of 1: 3-deoxy-manno-octulosonate cytidylyltransferase (EC 2.7.7.38). Genes: kdsB (FNJ47_13455, A0A6P1BGR4)
  3-deoxy-alpha-D-manno-oct-2-ulosonate + CTP = CMP-3-deoxy-beta-D-manno-octulosonate + diphosphate [RHEA:23448]
